# Methane metabolism - Erysipelothrix sp. HDW6C
KEGG pathway erd00680
Organism: Erysipelothrix sp. HDW6C (Prokaryotes > Bacteria > other Bacillota > Erysipelothrix)
Genes are placed on KEGG's reference pathway by orthology. The organism may not use every step.
Class: Metabolism > Energy metabolism

[Formaldehyde assimilation, ribulose monophosphate pathway (module M00345, partly present)]
Step 1: D-Ribulose 5-phosphate + Formaldehyde => D-arabino-Hex-3-ulose 6-phosphate. Reaction R05338. No gene is listed for this step.
Step 2: D-arabino-Hex-3-ulose 6-phosphate => D-Fructose 6-phosphate. Reaction R05339. No gene is listed for this step.
Step 3: D-Fructose 6-phosphate => D-Fructose 1,6-bisphosphate. ATP + D-Fructose 6-phosphate <=> ADP + D-Fructose 1,6-bisphosphate (R00756, EC 2.7.1.11). Catalysed by 6-phosphofructokinase 1: pfkA (G7062_07845); ATP-dependent phosphofructokinase / diphosphate-dependent phosphofructokinase: G7062_06355.
Step 4: D-Fructose 1,6-bisphosphate <=> D-Glyceraldehyde 3-phosphate. D-Fructose 1,6-bisphosphate <=> Glycerone phosphate + D-Glyceraldehyde 3-phosphate (R01068, EC 4.1.2.13). Catalysed by fructose-bisphosphate aldolase, class I: G7062_03580; fructose-bisphosphate aldolase, class II: G7062_07155, G7062_10285, fba (G7062_01290), G7062_02740.

[Further reactions]
* Glycine => L-Serine. 5,10-Methylenetetrahydrofolate + Glycine + H2O <=> Tetrahydrofolate + L-Serine (R00945, EC 2.1.2.1). Catalysed by glycine hydroxymethyltransferase: G7062_01080.
* 2-Phospho-D-glycerate <=> Phosphoenolpyruvate. 2-Phospho-D-glycerate <=> Phosphoenolpyruvate + H2O (R00658, EC 4.2.1.11). Catalysed by enolase 1/2/3: eno (G7062_04645).
* Acetate <=> Acetyl phosphate. ATP + Acetate <=> ADP + Acetyl phosphate (R00315, EC 2.7.2.1). Catalysed by acetate kinase: G7062_07370.
* Acetyl phosphate <=> Acetyl-CoA. Acetyl-CoA + Orthophosphate <=> CoA + Acetyl phosphate (R00230, EC 2.3.1.8). Catalysed by phosphate acetyltransferase: pta (G7062_10595).
* 3-Phosphonooxypyruvate => O-Phospho-L-serine. O-Phospho-L-serine + 2-Oxoglutarate <=> 3-Phosphonooxypyruvate + L-Glutamate (R04173, EC 2.6.1.52). Catalysed by phosphoserine aminotransferase: serC (G7062_02095).
* L-Serine => 5,10-Methylenetetrahydromethanopterin. L-Serine + 5,6,7,8-Tetrahydromethanopterin <=> 5,10-Methylenetetrahydromethanopterin + Glycine + H2O (R09099, EC 2.1.2.1). Catalysed by glycine hydroxymethyltransferase: G7062_01080.
* 2-Phospho-D-glycerate <=> 3-Phospho-D-glycerate (R01518, EC 5.4.2.11, 5.4.2.12). Catalysed by 2,3-bisphosphoglycerate-dependent phosphoglycerate mutase: gpmA (G7062_09220); 2,3-bisphosphoglycerate-independent phosphoglycerate mutase: G7062_09275.
